MapMan bin: Protein modification > lipidation > glycophosphatidylinositol (GPI) anchor addition > GPI pre-assembly > mannosyltransferase-II (PIG-V)
Species: Petunia axillaris
Database: MapMan bin assignment (PLAZA 5.0)
Identifier: 18.3.4.1.4
Parent bin: Protein modification > lipidation > glycophosphatidylinositol (GPI) anchor addition > GPI pre-assembly

Genes assigned to this bin (1):
- Peaxi162Scf00100g00724
